Serine biosynthesis in Mycobacterium ulcerans Agy99

Genome GCF_000013925.1 (Actinomycetota); 4 of 4 orthologous groups present.

- SerA, Phosphoglycerate dehydrogenase (COG0111; EC 1.1.1.95): MUL_RS04605 (WP_011739088.1, 329 aa), MUL_RS06495 (WP_071498150.1, 322 aa), MUL_RS10370 (WP_011740023.1, 528 aa)
  (2R)-3-phosphoglycerate + NAD(+) = 3-phosphooxypyruvate + NADH + H(+)
- SerC, Phosphoserine aminotransferase (COG1932; EC 2.6.1.52): MUL_RS01745 (WP_011738626.1, 376 aa)
  (1) O-phospho-L-serine + 2-oxoglutarate = 3-phosphooxypyruvate + L-glutamate. (2) 4-(phosphooxy)-L-threonine + 2-oxoglutarate = (R)-3-hydroxy-2-oxo-4-phosphooxybutanoate + L-glutamate
- SerB, Phosphoserine phosphatase (COG0560; EC 3.1.3.3): MUL_RS01560 (WP_011738598.1, 298 aa), MUL_RS03975 (WP_011738980.1, 431 aa), MUL_RS10040 (WP_011739970.1, 409 aa), MUL_RS19590 (WP_011741477.1, 641 aa), MUL_RS21980 (WP_011741865.1, 285 aa), MUL_RS23710 (WP_011742128.1, 303 aa)
  (1) O-phospho-L-serine + H2O = L-serine + phosphate. (2) O-phospho-D-serine + H2O = D-serine + phosphate
- GlyA, Glycine/serine hydroxymethyltransferase (COG0112; EC 2.1.2.1): MUL_RS01370 (WP_011738564.1, 426 aa), MUL_RS25320 (WP_011742385.1, 425 aa)
  (6R)-5,10-methylene-5,6,7,8-tetrahydrofolate + glycine + H2O = (6S)-5,6,7,8-tetrahydrofolate + L-serine
